MapMan bin: Carbohydrate metabolism > starch metabolism > degradation
Species: Populus trichocarpa
Database: MapMan bin assignment (PLAZA 5.0)
Identifier: 3.2.3
Parent bin: Carbohydrate metabolism > starch metabolism
Child terms with annotated genes: Carbohydrate metabolism > starch metabolism > degradation > phosphorylation (6); Carbohydrate metabolism > starch metabolism > degradation > dephosphorylation (4); Carbohydrate metabolism > starch metabolism > degradation > hydrolysis and phosphorolysis (17); Carbohydrate metabolism > starch metabolism > degradation > sugar translocation (3); Carbohydrate metabolism > starch metabolism > degradation > maltose metabolism (4)

Carbohydrate metabolism > starch metabolism > degradation > phosphorylation (6):
- LOC7496305 (phosphoglucan, water dikinase, chloroplastic)
- LOC7494685 (uncharacterized LOC7494685)
- LOC7492387 (alpha-glucan water dikinase, chloroplastic)
- LOC18101689 (alpha-glucan water dikinase, chloroplastic)
- LOC7488583 (phosphoglucan, water dikinase, chloroplastic)
- LOC7496870 (uncharacterized LOC7496870)

Carbohydrate metabolism > starch metabolism > degradation > dephosphorylation (4):
- LOC18095314 (phosphoglucan phosphatase LSF1, chloroplastic)
- LOC18101334 (phosphoglucan phosphatase DSP4, amyloplastic)
- LOC7453571 (phosphoglucan phosphatase LSF2, chloroplastic)
- LOC7463479 (phosphoglucan phosphatase DSP4, amyloplastic)

Carbohydrate metabolism > starch metabolism > degradation > hydrolysis and phosphorolysis (17):
- LOC7494080 (beta-amylase 2, chloroplastic)
- LOC7463047 (alpha-1,4 glucan phosphorylase L isozyme, chloroplastic/amyloplastic)
- LOC18107014 (beta-amylase)
- LOC18109585 (alpha-amylase)
- LOC7468447 (pullulanase 1, chloroplastic)
- LOC18104895 (pentatricopeptide repeat-containing protein At2g04860)
- LOC7467181 (isoamylase 3, chloroplastic)
- LOC18102525 (alpha-amylase 3, chloroplastic)
- LOC7496889 (probable alpha-amylase 2)
- LOC18096774 (beta-amylase 3, chloroplastic)
- LOC7481544 (alpha-1,4 glucan phosphorylase L-2 isozyme, chloroplastic/amyloplastic)
- LOC7454257 (inactive beta-amylase 9)
- LOC18096911 (beta-amylase 3, chloroplastic)
- LOC7494763 (beta-amylase 1, chloroplastic)
- LOC7467891 (uncharacterized LOC7467891)
- LOC7456959 (4-alpha-glucanotransferase, chloroplastic/amyloplastic)
- LOC7475438 (beta-amylase 1, chloroplastic)

Carbohydrate metabolism > starch metabolism > degradation > sugar translocation (3):
LOC18097611, LOC18099475, LOC7465619

Carbohydrate metabolism > starch metabolism > degradation > maltose metabolism (4):
LOC18097490, LOC7458898, LOC7479637, LOC7481498
